# Vesicle trafficking > post-Golgi trafficking > vesicle tethering > RAB-GTPase membrane association > RAB-GTPase GDP-dissociation inhibitor (RAB-GDI)

Organism: Oryza sativa ssp. indica
Source: MapMan bin assignment (PLAZA 5.0)

Genes assigned to this bin (4):
- OsR498G0305680000.01
- OsR498G0510406900.01
- OsR498G0510853700.01
- OsR498G0713969200.01

Identifier: 22.3.4.4.2
Parent bin: Vesicle trafficking > post-Golgi trafficking > vesicle tethering > RAB-GTPase membrane association
